Organism: Serratia ficaria. Proteins placed by automatic annotation (unreviewed entries).

Member: glucuronate isomerase (EC 5.3.1.12). Genes: uxaC (SAMEA4384070_04285, A0A240CBK8)
  D-glucuronate = D-fructuronate [RHEA:13049]
  aldehydo-D-galacturonate = keto-D-tagaturonate [RHEA:27702]
Member: mannonate dehydratase (EC 4.2.1.8). Genes: uxuA (SAMEA4384070_03351, A0A240C7J2)
  D-mannonate = 2-dehydro-3-deoxy-D-gluconate + H2O [RHEA:20097]

Pathway: pentose and glucuronate interconversion (carbohydrate metabolism) in Serratia ficaria.
